Tryptophan metabolism in Eikenella longinqua
Subsystem of 1795827.3 (emmamglass/ProbioticsAndWomensHealth), a genome-scale metabolic model of Eikenella longinqua. It holds 8 reactions and 9 genes.
The model file names no subsystems; reactions are grouped by the subsystem or pathway that their identifiers have in BiGG, VMH, KEGG or MetaCyc, so a group may be only a fragment of its pathway.
Identifiers like lagg:B0E33_10030 are KEGG genes, often of other species, which seem to stand in for this genome's matching genes.

1. Indole Acetamide Hydrolase (rxn38702_c), EC 3.5.1.4
   Indole-3-acetamide + H2O -> Indoleacetate + NH3  (cytosol)
   Genes: lagg:B0E33_10030 or ecor:SAMEA4412678_1114 or vei:Veis_0353

2. Indole-3-acetaldehyde:NAD+ oxidoreductase (rxn31901_c), EC 1.2.1.3
   Indoleacetaldehyde + H2O + NAD <-> NADH + 2 H+ + Indoleacetate  (cytosol)
   Genes: ecor:SAMEA4412678_1070

3. 3-Indoleacetonitrile aminohydrolase (rxn38356_c), EC 3.5.5.1
   3-Indoleacetonitrile + 2 H2O <-> NH3 + Indoleacetate  (cytosol)
   Genes: dar:Daro_3329

4. 2-Oxoadipate Dehydrogenase Complex (rxn33618_c), EC 1.2.4.2, 1.8.1.4, 2.3.1.61
   2-Oxoadipate + NAD + CoA <-> Glutaryl-CoA + NADH + CO2  (cytosol)
   Genes: ecor:SAMEA4412678_2125

5. 5-Hydroxyindoleacetaldehyde:NAD+ oxidoreductase (rxn33432_c), EC 1.2.1.3
   5-Hydroxyindoleacetaldehyde + H2O + NAD <-> 5-Hydroxyindoleacetate + NADH + 2 H+  (cytosol)
   Genes: ecor:SAMEA4412678_1070

6. 2-Aminomuconate Aminohydrolase (rxn02743_c), EC 3.5.99.5
   o-Aminomuconate + H2O -> 4-Oxalocrotonate + NH3  (cytosol)
   Genes: rud:TH61_09900

7. Hydorogen-peroxide:hydrogen-peroxide oxidoreductase (rxn11962_c), EC 1.11.1.21, 1.11.1.6
   2 3-Hydroxyanthranilate + 4 O2 -> 2 O2- + Cinnavalininate + 2 H2O2 + 2 H+  (cytosol)
   Genes: nms:NMBM01240355_0222

8. 3-Hydroxyanthranilate:oxygen 3,4-oxidoreductase (decyclizing) (rxn01927_c), EC 1.13.11.6
   O2 + 3-Hydroxyanthranilate -> 2-Amino-3-carboxymuconate semialdehyde  (cytosol)
   Genes: xba:C7S18_00560

Genes: lagg:B0E33_10030, ecor:SAMEA4412678_1114, vei:Veis_0353, ecor:SAMEA4412678_2125, ecor:SAMEA4412678_1070, rud:TH61_09900, nms:NMBM01240355_0222, dar:Daro_3329, xba:C7S18_00560